MapMan bin: Cell cycle organisation > mitosis and meiosis > meiotic recombination > meiotic crossover > FIGL1-FLIP meiotic crossover regulator complex > component FLIP
Species: Physcomitrium patens
Database: MapMan bin assignment (PLAZA 5.0)
Identifier: 13.3.5.5.5.2
Parent bin: Cell cycle organisation > mitosis and meiosis > meiotic recombination > meiotic crossover > FIGL1-FLIP meiotic crossover regulator complex

Genes assigned to this bin (1):
- LOC112293554 (uncharacterized LOC112293554)
